CTP biosynthesis via de novo pathway in Chitinophaga cymbidii

Class: Pyrimidine metabolism. Proteins placed by automatic annotation (unreviewed entries).

Sub-pathway: UDP from UMP (UMPK route)
Step 1 of 1: UMP kinase (EC 2.7.4.22). Genes: pyrH (CCY01nite_15260, A0A512RHT5)
  UMP + ATP = UDP + ADP [RHEA:24400]

Sub-pathway: CTP from UDP
Step 2 of 2: CTP synthase (glutamine hydrolyzing) (EC 6.3.4.2). Genes: pyrG (CCY01nite_02370, A0A512RE48)
  UTP + L-glutamine + ATP + H2O = CTP + L-glutamate + ADP + phosphate + 2 H(+) [RHEA:26426]
  UTP + NH4(+) + ATP = CTP + ADP + phosphate + 2 H(+) [RHEA:16597]
  L-glutamine + H2O = L-glutamate + NH4(+) [RHEA:15889]
